# RNA processing > pre-RNA splicing > U2-type-intron-specific major spliceosome > U5 small nuclear ribonucleoprotein particle (snRNP)

Organism: Lotus japonicus
Source: MapMan bin assignment (MapMan store resource 543)

RNA processing > pre-RNA splicing > U2-type-intron-specific major spliceosome > U5 small nuclear ribonucleoprotein particle (snRNP) > protein factor (U5-15kDa/YLS8) (2):
- lotjagi6g1v0010700
- lotjagi1g1v0450500

RNA processing > pre-RNA splicing > U2-type-intron-specific major spliceosome > U5 small nuclear ribonucleoprotein particle (snRNP) > protein factor (SNU114/U5-116kDa) (1):
- lotjagi4g1v0282200

RNA processing > pre-RNA splicing > U2-type-intron-specific major spliceosome > U5 small nuclear ribonucleoprotein particle (snRNP) > protein factor (snRNP40/U5-40kDa) (1):
- lotjagi1g1v0646800

RNA processing > pre-RNA splicing > U2-type-intron-specific major spliceosome > U5 small nuclear ribonucleoprotein particle (snRNP) > protein factor (PRPF8/SUS2) (1):
lotjagi3g1v0008200

RNA processing > pre-RNA splicing > U2-type-intron-specific major spliceosome > U5 small nuclear ribonucleoprotein particle (snRNP) > protein factor (PRPF6/PRP1/STA1) (2):
lotjagi1g1v0507900_lc, lotjagi3g1v0443200

Identifier: 16.1.1.4
Parent bin: RNA processing > pre-RNA splicing > U2-type-intron-specific major spliceosome
Child terms with annotated genes: RNA processing > pre-RNA splicing > U2-type-intron-specific major spliceosome > U5 small nuclear ribonucleoprotein particle (snRNP) > protein factor (U5-15kDa/YLS8) (2); RNA processing > pre-RNA splicing > U2-type-intron-specific major spliceosome > U5 small nuclear ribonucleoprotein particle (snRNP) > protein factor (SNU114/U5-116kDa) (1); RNA processing > pre-RNA splicing > U2-type-intron-specific major spliceosome > U5 small nuclear ribonucleoprotein particle (snRNP) > protein factor (snRNP40/U5-40kDa) (1); RNA processing > pre-RNA splicing > U2-type-intron-specific major spliceosome > U5 small nuclear ribonucleoprotein particle (snRNP) > protein factor (PRPF8/SUS2) (1); RNA processing > pre-RNA splicing > U2-type-intron-specific major spliceosome > U5 small nuclear ribonucleoprotein particle (snRNP) > protein factor (PRPF6/PRP1/STA1) (2)
